L-isoleucine biosynthesis in Chamaesiphon polymorphus CCALA 037

Class: Amino-acid biosynthesis. Proteins placed by automatic annotation (unreviewed entries).

Sub-pathway: 2-oxobutanoate from L-threonine
Step 1 of 1: threonine ammonia-lyase (EC 4.3.1.19). Genes: ilvA (C7B77_04080, A0A2T1GL76)
  L-threonine = 2-oxobutanoate + NH4(+) [RHEA:22108]

Sub-pathway: 2-oxobutanoate from pyruvate
Step 1 of 3: (R)-citramalate synthase (EC 2.3.3.21). Genes: cimA (C7B77_01480, A0A2T1GMY4)
  pyruvate + acetyl-CoA + H2O = (3R)-citramalate + CoA + H(+) [RHEA:19045]

Sub-pathway: L-isoleucine from 2-oxobutanoate
Step 1 of 4: acetolactate synthase (EC 2.2.1.6). Genes: C7B77_15035 (A0A2T1GDC1)
  2 pyruvate + H(+) = (2S)-2-acetolactate + CO2 [RHEA:25249]
Step 2 of 4: ketol-acid reductoisomerase (NADP(+)) (EC 1.1.1.86); ketol-acid reductoisomerase [NAD(P)(+)] (EC 1.1.1.383). Genes: ilvC (C7B77_21495, A0A2T1G2T0)
  (2R)-2,3-dihydroxy-3-methylbutanoate + NADP(+) = (2S)-2-acetolactate + NADPH + H(+) [RHEA:22068]
  (2R,3R)-2,3-dihydroxy-3-methylpentanoate + NADP(+) = (S)-2-ethyl-2-hydroxy-3-oxobutanoate + NADPH + H(+) [RHEA:13493]
Step 3 of 4: dihydroxy-acid dehydratase (EC 4.2.1.9). Genes: ilvD (C7B77_18860, A0A2T1GAD6), ilvD (C7B77_16870, A0A2T1GBY4)
  (2R)-2,3-dihydroxy-3-methylbutanoate = 3-methyl-2-oxobutanoate + H2O [RHEA:24809]
  (2R,3R)-2,3-dihydroxy-3-methylpentanoate = (S)-3-methyl-2-oxopentanoate + H2O [RHEA:27694]
Step 4 of 4: branched-chain-amino-acid transaminase (EC 2.6.1.42). Genes: ilvE (C7B77_20455, A0A2T1G5R8)
  L-leucine + 2-oxoglutarate = 4-methyl-2-oxopentanoate + L-glutamate [RHEA:18321]
  L-valine + 2-oxoglutarate = 3-methyl-2-oxobutanoate + L-glutamate [RHEA:24813]
  L-isoleucine + 2-oxoglutarate = (S)-3-methyl-2-oxopentanoate + L-glutamate [RHEA:24801]
